Ubiquinone biosynthesis in Runella slithyformis DSM 19594

Genome GCF_000218895.1 (Bacteroidota); 4 of 9 orthologous groups present.

- UbiA, 4-hydroxybenzoate polyprenyltransferase (COG0382; EC 2.5.1.39): RUNSL_RS11795 (WP_013928115.1, 292 aa), RUNSL_RS15465 (WP_229599692.1, 291 aa)
- UbiH, 2-polyprenyl-6-methoxyphenol hydroxylase (COG0654; EC 1.14.13.240): RUNSL_RS02400 (WP_013926248.1, 378 aa), RUNSL_RS02590 (WP_013926287.1, 411 aa), RUNSL_RS02630 (WP_013926294.1, 396 aa)
- AarF, Probable protein kinase of UbiI (COG0661): RUNSL_RS22670 (WP_013930238.1, 444 aa)
- UbiG, 2-polyprenyl-6-hydroxyphenol methylase (COG2227; EC 2.1.1.222): RUNSL_RS11390 (WP_013928032.1, 248 aa)
Not found in this genome: UbiC (COG3161), UbiD (COG0043), UbiX (COG0163), COQ7 (COG2941), COQ4 (COG5031)
